Folate biosynthesis in Puccinia graminis f. sp. tritici (strain CRL 75-36-700-3 / race SCCL)
Subsystem of Path2Models BMID000000142840, a genome-scale metabolic model of Puccinia graminis f. sp. tritici (strain CRL 75-36-700-3 / race SCCL). It holds 18 reactions and 8 genes.
The model assigns no subsystems; reactions are grouped by the KEGG pathway of their KEGG reaction, so a group may be only a fragment of its pathway. Arrows are two-way because the pipeline did not curate directions.

1. dihydrofolate:NAD+ oxidoreductase (MNXR14999_i), EC 1.5.1.3
   H(+) + NADH(2-) + folate ⇌ dihydrofolate(2-) + NAD(+)  (intracellular)
   Genes: PGTG_11433
   KEGG R02235

2. 5,6,7,8-tetrahydrofolate:NAD+ oxidoreductase (MNXR14705_i), EC 1.5.1.3
   H(+) + NADH(2-) + dihydrofolate(2-) ⇌ (6S)-5,6,7,8-tetrahydrofolate + NAD(+)  (intracellular)
   Genes: PGTG_11433
   KEGG R00936

3. 5,6,7,8-tetrahydrofolate:NAD+ oxidoreductase (MNXR14706_i), EC 1.5.1.3
   2 H(+) + 2 NADH(2-) + folate ⇌ (6S)-5,6,7,8-tetrahydrofolate + 2 NAD(+)  (intracellular)
   Genes: PGTG_11433
   KEGG R00937

4. 5,6,7,8-tetrahydrofolate:NADP+ oxidoreductase (MNXR1561_i), EC 1.5.1.3
   H(+) + dihydrofolate(2-) + NADPH ⇌ NADP(+) + (6S)-5,6,7,8-tetrahydrofolate  (intracellular)
   Genes: PGTG_11433
   KEGG R00939

5. dihydrofolate:NADP+ oxidoreductase (MNXR2269_i), EC 1.5.1.3
   H(+) + NADPH + folate ⇌ dihydrofolate(2-) + NADP(+)  (intracellular)
   Genes: PGTG_11433
   KEGG R02236

6. 7,8-dihydropteroate:L-glutamate ligase (ADP-forming) (MNXR32670_i), EC 6.3.2.12, 6.3.2.17
   H(+) + dihydrofolate(2-) + ADP + phosphate ⇌ ATP + L-glutamate + 7,8-dihydropteroate  (intracellular)
   Genes: PGTG_17179
   KEGG R02237

7. 2-amino-4-hydroxy-6-hydroxymethyl-7,8-dihydropteridine-diphosphate:4-aminobenzoate 2-amino-4-hydroxydihydropteridine-6-methenyltransferase (MNXR55231_i), EC 2.5.1.15
   2-Amino-4-hydroxy-6-hydroxymethyl-7,8-dihydropteridine diphosphate + 4-aminobenzoate ⇌ diphosphate(3-) + 7,8-dihydropteroate  (intracellular)
   Genes: PGTG_05359
   KEGG R03067

8. 2-amino-4-hydroxy-6-hydroxymethyl-7,8-dihydropteridine:4-aminobenzoate 2-amino-4-hydroxydihydropteridine-6-methenyltransferase (MNXR1587_i), EC 2.5.1.15
   H2O + 7,8-dihydropteroate ⇌ 4-aminobenzoate + 2-amino-6-(hydroxymethyl)-7,8-dihydropteridin-4-ol  (intracellular)
   Genes: PGTG_05359
   KEGG R03066

9. ATP:2-amino-4-hydroxy-6-hydroxymethyl-7,8-dihydropteridine 6'-pyrophosphotransferase (MNXR55638_i), EC 2.7.6.3
   H(+) + 2-Amino-4-hydroxy-6-hydroxymethyl-7,8-dihydropteridine diphosphate + AMP ⇌ ATP + 2-amino-6-(hydroxymethyl)-7,8-dihydropteridin-4-ol  (intracellular)
   Genes: PGTG_05359
   KEGG R03503

10. chorismate:L-glutamine aminotransferase (MNXR30623_i), EC 2.6.1.85
   chorismate(2-) + L-glutamine zwitterion ⇌ 4-amino-4-deoxychorismate(1-) + L-glutamate  (intracellular)
   Genes: PGTG_06012
   KEGG R01716

11. Tetrahydrofolyl-[Glu](n):L-glutamate gamma-ligase (ADP-forming) (MNXR36005_i), EC 6.3.2.17
   Tetrahydrofolyl-[Glu](n) + ATP + L-glutamate ⇌ Tetrahydrofolyl-[Glu](n) + ADP + phosphate  (intracellular)
   Genes: PGTG_17179
   KEGG R04241

12. Tetrahydrofolate:L-glutamate gamma-ligase (ADP-forming) (MNXR55940_i), EC 6.3.2.17
   ATP + (6S)-5,6,7,8-tetrahydrofolate + L-glutamate ⇌ a tetrahydrofolate-glutamate + ADP + phosphate  (intracellular)
   Genes: PGTG_17179
   KEGG R00942

13. 5,6,7,8-tetrahydrofolate:NADP+ oxidoreductase (MNXR14707_i), EC 1.5.1.3
   2 H(+) + 2 NADPH + folate ⇌ 2 NADP(+) + (6S)-5,6,7,8-tetrahydrofolate  (intracellular)
   Genes: PGTG_11433
   KEGG R00940

14. 2-Amino-4-hydroxy-6-(erythro-1,2,3-trihydroxypropyl) dihydropteridine triphosphate hydrolase (MNXR59688_i), EC 3.5.4.16
   H(+) + H2O + 7,8-dihydroneopterin 3'-triphosphate(4-) ⇌ 2,5-Diamino-6-(5'-triphosphoryl-3',4'-trihydroxy-2'-oxopentyl)- amino-4-oxopyrimidine  (intracellular)
   Genes: PGTG_19999
   KEGG R04639

15. 2,5-Diaminopyrimidine nucleoside triphosphate mutase (MNXR59765_i), EC 3.5.4.16
   H(+) + triaminopyrimidine triphosphate ⇌ 2,5-Diamino-6-(5'-triphosphoryl-3',4'-trihydroxy-2'-oxopentyl)- amino-4-oxopyrimidine  (intracellular)
   Genes: PGTG_19999
   KEGG R05048

16. GTP 8,9-hydrolase (MNXR59148_i), EC 3.5.4.16
   H(+) + H2O + GTP ⇌ Formamidopyrimidine nucleoside triphosphate  (intracellular)
   Genes: PGTG_19999
   KEGG R00428

17. formamidopyrimidine nucleoside triphosphate amidohydrolase (MNXR59764_i), EC 3.5.4.16
   H2O + Formamidopyrimidine nucleoside triphosphate ⇌ 2 H(+) + formate + triaminopyrimidine triphosphate  (intracellular)
   Genes: PGTG_19999
   KEGG R05046

18. 2-Amino-4-hydroxy-6-(erythro-1,2,3-trihydroxypropyl) dihydropteridine triphosphate phosphohydrolase (alkaline optimum) (MNXR603_i), EC 3.1.3.1
   3 H2O + 7,8-dihydroneopterin 3'-triphosphate(4-) ⇌ 2 H(+) + 3 phosphate + 7,8-dihydroneopterin  (intracellular)
   Genes: PGTG_09482 or PGTG_17475 or PGTG_18527
   KEGG R04620